One subsystem of EMBL GEMs Cedecea neteri SSMD04, a genome-scale metabolic model of Cedecea neteri SSMD04: 16 reactions and 25 genes.
The model file names no subsystems; reactions are grouped by the subsystem or pathway that their identifiers have in BiGG, VMH, KEGG or MetaCyc, so a group may be only a fragment of its pathway.

1. Dihydroxy-acid dehydratase (2,3-dihydroxy-3-methylbutanoate), EC 4.2.1.9
   (R)-2,3-Dihydroxy-3-methylbutanoate → 3-Methyl-2-oxobutanoate + H2O  (cytosol)
   Genes: WP_038476960.1

2. 2-isopropylmalate synthase, EC 2.3.3.13
   3-Methyl-2-oxobutanoate + Acetyl-CoA + H2O → 3-Carboxy-3-hydroxy-4-methylpentanoate + CoA + H+  (cytosol)
   Genes: WP_038475613.1 or WP_038479546.1

3. 2-isopropylmalate hydratase, EC 4.2.1.33
   2-Isopropylmaleate + H2O ⇌ 3-Carboxy-3-hydroxy-4-methylpentanoate  (cytosol)
   Genes: WP_038472355.1 or (WP_038472355.1 and WP_038472357.1) or (WP_038472357.1 and WP_038475617.1) or (WP_038475617.1 and WP_038475619.1)

4. Valine transaminase, EC 2.6.1.6
   2-Oxoglutarate + L-Valine ⇌ 3-Methyl-2-oxobutanoate + L-Glutamate  (cytosol)
   Genes: WP_038476963.1

5. Valine-pyruvate aminotransferase, EC 2.6.1.66
   3-Methyl-2-oxobutanoate + L-Alanine → Pyruvate + L-Valine  (cytosol)
   Genes: WP_008456213.1 or WP_038477409.1

6. 2-aceto-2-hydroxybutanoate synthase, EC 2.2.1.6
   2-Oxobutanoate + H+ + Pyruvate → (S)-2-Aceto-2-hydroxybutanoate + CO2  (cytosol)
   Genes: WP_038472941.1 or (WP_038475002.1 and WP_052048984.1) or (WP_038475609.1 and WP_038475611.1)

7. Ketol-acid reductoisomerase (2-Acetolactate), EC 1.1.1.86
   (S)-2-Aceto-2-hydroxybutanoate + H+ + NADPH ⇌ (R)-2,3-Dihydroxy-3-methylpentanoate + NADP+  (cytosol)
   Genes: WP_038476954.1

8. Dihydroxy-acid dehydratase (2,3-dihydroxy-3-methylpentanoate), EC 4.2.1.9
   (R)-2,3-Dihydroxy-3-methylpentanoate → (S)-3-Methyl-2-oxopentanoate + H2O  (cytosol)
   Genes: WP_038476960.1

9. Isoleucine transaminase, EC 2.6.1.42
   2-Oxoglutarate + L-Isoleucine ⇌ (S)-3-Methyl-2-oxopentanoate + L-Glutamate  (cytosol)
   Genes: WP_038476963.1

10. Leucine transaminase (irreversible), EC 2.6.1.67
   4-Methyl-2-oxopentanoate + L-Glutamate → 2-Oxoglutarate + L-Leucine  (cytosol)
   Genes: WP_038476670.1 or WP_038476963.1

11. Acetolactate synthase, EC 2.2.1.6
   H+ + 2 Pyruvate → (S)-2-Acetolactate + CO2  (cytosol)
   Genes: WP_038472941.1 or (WP_016538957.1 and WP_038476967.1) or (WP_038475002.1 and WP_052048984.1) or (WP_038475609.1 and WP_038475611.1)

12. Ketol-acid reductoisomerase (2,3-dihydroxy-3-methylbutanoate), EC 1.1.1.86
   (R)-2,3-Dihydroxy-3-methylbutanoate + NADP+ ⇌ (S)-2-Acetolactate + H+ + NADPH  (cytosol)
   Genes: WP_038476954.1

13. 3-isopropylmalate dehydrogenase, EC 1.1.1.85
   3-Carboxy-2-hydroxy-4-methylpentanoate + NAD+ → 3-Carboxy-4-methyl-2-oxopentanoate + H+ + NADH  (cytosol)
   Genes: WP_038475615.1

14. 2-Oxo-4-methyl-3-carboxypentanoate decarboxylation, EC 1.1.1.85
   3-Carboxy-4-methyl-2-oxopentanoate + H+ → 4-Methyl-2-oxopentanoate + CO2  (cytosol)
   Genes: WP_038475615.1 (can also be spontaneous)

15. 3-isopropylmalate dehydratase, EC 4.2.1.33
   3-Carboxy-2-hydroxy-4-methylpentanoate ⇌ 2-Isopropylmaleate + H2O  (cytosol)
   Genes: WP_038472355.1 or (WP_038472355.1 and WP_038472357.1) or (WP_038472357.1 and WP_038475617.1) or (WP_038475617.1 and WP_038475619.1)

16. L-threonine deaminase, EC 4.3.1.19
   L-Threonine → 2-Oxobutanoate + Ammonium  (cytosol)
   Genes: WP_038472326.1 or WP_038476957.1 or WP_038479069.1 or WP_038479344.1 or WP_038482098.1

Subsystem: Valine, leucine, and isoleucine metabolism